Organism: Lactuca sativa
Source: MapMan bin assignment (PLAZA 5.0)

Genes assigned to this bin (2):
- Lsat_1_v5_gn_6_95581
- Lsat_1_v5_gn_6_95640

MapMan bin: Protein biosynthesis > translation initiation > Pre-Initiation Complex (PIC) module > eIF2 Met-tRNA binding factor activity > eIF2 Met-tRNA binding factor complex > component eIF2-alpha
Identifier: 17.4.1.2.1.1
Parent bin: Protein biosynthesis > translation initiation > Pre-Initiation Complex (PIC) module > eIF2 Met-tRNA binding factor activity > eIF2 Met-tRNA binding factor complex
